# Novobiocin biosynthesis - Pelagovum pacificum
KEGG pathway ppaf00401
Organism: Pelagovum pacificum (Prokaryotes > Bacteria > Alphaproteobacteria > Pelagovum)
The steps and any description are KEGG's general ones. This genome's genes are matched to them by orthology.
Class: Metabolism > Biosynthesis of other secondary metabolites

## Reactions
  L-Tyrosine <=> 3-(4-Hydroxyphenyl)pyruvate. L-Tyrosine + 2-Oxoglutarate <=> 3-(4-Hydroxyphenyl)pyruvate + L-Glutamate (R00734, EC 2.6.1.1, 2.6.1.9). Catalysed by aspartate aminotransferase: I8N54_05690; aspartate aminotransferase: I8N54_17755; histidinol-phosphate aminotransferase: I8N54_12035, I8N54_14975.
  Prephenate => 3-(4-Hydroxyphenyl)pyruvate. Prephenate + NAD+ <=> 3-(4-Hydroxyphenyl)pyruvate + CO2 + NADH + H+ (R01728, EC 1.3.1.12). Catalysed by cyclohexadieny/prephenate dehydrogenase: I8N54_14970.
